Organism: Pluvianellus socialis. Proteins placed by automatic annotation (unreviewed entries).

Sub-pathway: (R)-mevalonate from acetyl-CoA
Step 2 of 3: hydroxymethylglutaryl-CoA synthase (EC 2.3.3.10). Genes: Hmgcs1 (PLUSOC_R00585, A0A7L3DAG9), Hmgcs2 (PLUSOC_R01517, A0A7L3DRC3)
  acetoacetyl-CoA + acetyl-CoA + H2O = (3S)-3-hydroxy-3-methylglutaryl-CoA + CoA + H(+) [RHEA:10188]
Step 3 of 3: hydroxymethylglutaryl-CoA reductase (NADPH) (EC 1.1.1.34). Genes: Hmgcr (PLUSOC_R02101, A0A7L3CVK1)
  (R)-mevalonate + 2 NADP(+) + CoA = (3S)-3-hydroxy-3-methylglutaryl-CoA + 2 NADPH + 2 H(+) [RHEA:15989]

Pathway: (R)-mevalonate biosynthesis (metabolic intermediate biosynthesis) in Pluvianellus socialis.
